Amino sugar and nucleotide sugar metabolism in Pongo abelii
Subsystem of 9601 (GEMsforTrophicLevels), a genome-scale metabolic model of Pongo abelii. It holds 38 reactions and 31 genes.

- 2 chitin-component + H2O → chitobiose in the extracellular. HMR_3986, encoded by CHIT1 or LOC100436700. PMID 17267599.
- chitobiose + H2O → 2 N-acetylglucosamine in the lysosome. HMR_3988 (EC 3.2.1.52), encoded by HEXA or HEXD or HEXB. PMID 10481922, 2423070, 6219664, 758959.
- H+ + UDP-glucuronate → CO2 + UDP-xylose in the endoplasmic reticulum. UDP-D-Glucuronate Carboxy-Lyase (UDP-D-Xylose-Forming) (EC 4.1.1.35), encoded by UXS1. PMID 11877387.
- ATP + glucosamine → ADP + glucosamine-6-phosphate + H+ in the cytosol. HMR_4494 (EC 2.7.1.1), encoded by HK1 or HKDC1 or HK2 or HK3 or GCK. PMID 16906315, 7061426, 7150652, 8717435.
- glucosamine-6-phosphate + H2O → fructose-6-phosphate + H+ + NH3 in the cytosol. HMR_4299 (EC 3.5.99.6), encoded by GNPDA2 or GNPDA1. PMID 10481053, 12965206, 14484386, 7577655.
- fructose-6-phosphate + glutamine → glucosamine-6-phosphate + glutamate in the cytosol. HMR_4300 (EC 2.6.1.16), encoded by GFPT1 or GFPT2. PMID 10806197, 1247594.
- acetyl-CoA + glucosamine-6-phosphate → CoA + H+ + N-acetylglucosamine-6-phosphate in the cytosol. HMR_4628 (EC 2.3.1.4), encoded by GNPNAT1. PMID 10777580, 13428743, 2390284.
- H2O + N-acetylglucosamine-6-phosphate → acetate + glucosamine-6-phosphate in the cytosol. HMR_4629 (EC 3.5.1.25), encoded by AMDHD2.
- N-acetylglucosamine-6-phosphate → N-acetylglucosamine-1-phosphate in the cytosol. HMR_4631 (EC 5.4.2.3), encoded by PGM3. PMID 11004509, 1149741.
- H+ + N-acetylglucosamine-1-phosphate + UTP → PPi + UDP-N-acetylglucosamine in the cytosol. HMR_4158 (EC 2.7.7.23), encoded by UAP1 or UAP1L1. PMID 6303311.
- UDP-N-acetyl-D-galactosamine ⇌ UDP-N-acetylglucosamine in the cytosol. HMR_4159 (EC 5.1.3.7), encoded by ENSPPYG00000001732. PMID 11841944, 2820646, 656081.
- H2O + UDP-N-acetylglucosamine → H+ + N-acetyl-D-mannosamine + UDP in the cytosol. HMR_4526 (EC 5.1.3.14), encoded by GNE. PMID 10431835, 15748884, 3740419, 4337336, 5063602, 5417402, 9305887, 9305888.
- N-acetyl-D-mannosamine ⇌ N-acetylglucosamine in the cytosol. HMR_4527 (EC 5.1.3.8), encoded by RENBP. PMID 10502668, 11098137, 3977862, 3995085, 6303311, 9990133.
- ATP + N-acetylglucosamine → ADP + H+ + N-acetylglucosamine-6-phosphate in the cytosol. HMR_4524 (EC 2.7.1.59), encoded by NAGK. PMID 10824116, 9523722.
- ATP + N-acetyl-D-mannosamine → ADP + H+ + N-acetylmannosamine-6-phosphate in the cytosol. HMR_4528 (EC 2.7.1.60), encoded by GNE. PMID 10431835, 6303311.
- H2O + N-acetylmannosamine-6-phosphate + PEP → N-acetylneuraminate-9-phosphate + Pi in the cytosol. HMR_4529 (EC 2.5.1.56, 2.5.1.57), encoded by NANS. PMID 10749855, 11886839, 3977862, 6093772.
- H2O + N-acetylneuraminate-9-phosphate → N-acetylneuraminate + Pi in the cytosol. HMR_4530 (EC 3.1.3.29), encoded by ENSPPYG00000029454. PMID 16237198, 6093772, 6651781.
- H+ + N-acetylneuraminate + NADH + O2 → H2O + NAD+ + neungc in the cytosol. HMR_4531 (EC 1.14.18.2), no gene assigned. PMID 11522391, 12192086.
- CMP-neuNGc + PPi ⇌ CTP + neungc in the cytosol. HMR_4532 (EC 2.7.7.43), encoded by CMAS. PMID 1577759, 422125, 4288894, 4803836, 9689047.
- CTP + N-acetylneuraminate → CMP-N-acetylneuraminate + PPi in the cytosol. HMR_8377 (EC 2.7.7.43), encoded by CMAS.
- N-acetyl-D-mannosamine + pyruvate ⇌ N-acetylneuraminate in the cytosol. HMR_8373, encoded by NPL.
- H2O + UDP-N-acetylglucosamine → H+ + N-acetyl-D-mannosamine + UDP in the endoplasmic reticulum. HMR_4525 (EC 5.1.3.14), encoded by GNE. PMID 10431835, 15748884, 3740419, 4337336, 5063602, 5417402, 9305887, 9305888.
- CMP-neuNGc + H2O + NAD+ → CMP-N-acetylneuraminate + H+ + NADH + O2 in the cytosol. HMR_4533 (EC 1.14.18.2), no gene assigned. PMID 11211935, 2249689, 8112313.
- CMP-neuNGc + H2O + NADP+ → CMP-N-acetylneuraminate + H+ + NADPH + O2 in the cytosol. HMR_4534 (EC 1.14.18.2), no gene assigned. PMID 10052592, 1964451, 2249689.
- CMP-N-acetylneuraminate + PPi ⇌ CTP + N-acetylneuraminate in the nucleus. HMR_4536 (EC 2.7.7.43), encoded by CMAS. PMID 6084482, 9689047.
- dTTP + glucose-1-phosphate + H+ → dTDP-glucose + PPi in the cytosol. HMR_7696, no gene assigned.
- dTDP-glucose → 4,6-dideoxy-4-oxo-dTDP-D-glucose + H2O in the cytosol. HMR_7697 (EC 4.2.1.46), encoded by TGDS.
- 4,6-dideoxy-4-oxo-dTDP-D-glucose → dTDP-4-dehydro-6-deoxy-L-mannose in the cytosol. HMR_8674, no gene assigned.
- dTDP-4-dehydro-6-deoxy-L-mannose + H+ + NADPH → dTDP-6-deoxy-L-mannose + NADP+ in the cytosol. HMR_8675, no gene assigned.
- dTDP-galactose ⇌ dTDP-glucose in the cytosol. HMR_7698 (EC 5.1.3.2), encoded by ENSPPYG00000001732.
- ATP + N-acetylgalactosamine → ADP + H+ + N-acetylgalactosamine-1-phosphate in the cytosol. HMR_8366, no gene assigned.
- H+ + N-acetylgalactosamine-1-phosphate + UTP → PPi + UDP-N-acetyl-D-galactosamine in the cytosol. HMR_8368, no gene assigned.
- ITP + N-acetylgalactosamine → H+ + IDP + N-acetylgalactosamine-1-phosphate in the cytosol. HMR_8367, no gene assigned.
- H2O + mannose-6-phosphate + PEP → 3-deoxy-D-glycero-D-galacto-2-nonulosonic acid-9-phosphate + Pi in the cytosol. HMR_8371, encoded by NANS.
- 3-deoxy-D-glycero-D-galacto-2-nonulosonic acid-9-phosphate + H2O → 3-deoxy-D-glycero-D-galacto-2-nonulosonic acid + Pi in the cytosol. HMR_8372, no gene assigned.
- chitin-component + H2O → N-acetylglucosamine in the cytosol. HMR_8375 (EC 3.2.1.14), encoded by CHIT1 or CHI3L1 or LOC100436700 or ENSPPYG00000004301.
- chitin-component + H2O → N-acetylglucosamine in the extracellular. HMR_8376 (EC 3.2.1.14), encoded by LOC100436700.
- H+ + UDP-glucuronate → CO2 + UDP-xylose in the Golgi apparatus. HMR_8672 (EC 4.1.1.35), encoded by UXS1.

Genes: CHIT1, LOC100436700, HEXA, HEXD, HEXB, UXS1, UAP1, UAP1L1, ENSPPYG00000001732, GNPDA2, GNPDA1, GFPT1, GFPT2, HK1, HKDC1, HK2, HK3, GCK, NAGK, GNE, RENBP, NANS, ENSPPYG00000029454, CMAS, GNPNAT1, AMDHD2, PGM3, TGDS, NPL, CHI3L1, ENSPPYG00000004301